IMP biosynthesis via de novo pathway in Sphingomonas baiyangensis

Class: Purine metabolism. Proteins placed by automatic annotation (unreviewed entries).

Sub-pathway: IMP from 5-formamido-1-(5-phospho-D-ribosyl)imidazole-4-carboxamide
Step 1 of 1: IMP cyclohydrolase (EC 3.5.4.10); phosphoribosylaminoimidazolecarboxamide formyltransferase (EC 2.1.2.3). Genes: purH (FBR43_01560, A0A4U1L9P9)
  IMP + H2O = 5-formamido-1-(5-phospho-D-ribosyl)imidazole-4-carboxamide [RHEA:18445]
  (6R)-10-formyltetrahydrofolate + 5-amino-1-(5-phospho-beta-D-ribosyl)imidazole-4-carboxamide = 5-formamido-1-(5-phospho-D-ribosyl)imidazole-4-carboxamide + (6S)-5,6,7,8-tetrahydrofolate [RHEA:22192]

Sub-pathway: N(1)-(5-phospho-D-ribosyl)glycinamide from 5-phospho-alpha-D-ribose 1-diphosphate
Step 1 of 2: amidophosphoribosyltransferase (EC 2.4.2.14). Genes: purF (FBR43_10870, A0A4U1L3E2)
  5-phospho-beta-D-ribosylamine + L-glutamate + diphosphate = 5-phospho-alpha-D-ribose 1-diphosphate + L-glutamine + H2O [RHEA:14905]
Step 2 of 2: phosphoribosylamine--glycine ligase (EC 6.3.4.13). Genes: purD (FBR43_11665, A0A4U1L561)
  5-phospho-beta-D-ribosylamine + glycine + ATP = N(1)-(5-phospho-beta-D-ribosyl)glycinamide + ADP + phosphate + H(+) [RHEA:17453]

Sub-pathway: N(2)-formyl-N(1)-(5-phospho-D-ribosyl)glycinamide from N(1)-(5-phospho-D-ribosyl)glycinamide (10-formyl THF route)
Step 1 of 1: phosphoribosylglycinamide formyltransferase 1 (EC 2.1.2.2). Genes: purN (FBR43_10760, A0A4U1L3C9)
  N(1)-(5-phospho-beta-D-ribosyl)glycinamide + (6R)-10-formyltetrahydrofolate = N(2)-formyl-N(1)-(5-phospho-beta-D-ribosyl)glycinamide + (6S)-5,6,7,8-tetrahydrofolate + H(+) [RHEA:15053]

Sub-pathway: 5-amino-1-(5-phospho-D-ribosyl)imidazole from N(2)-formyl-N(1)-(5-phospho-D-ribosyl)glycinamide
Step 1 of 2: phosphoribosylformylglycinamidine synthase (EC 6.3.5.3). Genes: purL (FBR43_03945, A0A4U1L052), purS (FBR43_01840, A0A4U1L9J4)
  N(2)-formyl-N(1)-(5-phospho-beta-D-ribosyl)glycinamide + L-glutamine + ATP + H2O = 2-formamido-N(1)-(5-O-phospho-beta-D-ribosyl)acetamidine + L-glutamate + ADP + phosphate + H(+) [RHEA:17129]
Step 1 of 2: phosphoribosylformylglycinamidine synthase (EC 6.3.5.3); glutaminase (EC 3.5.1.2). Genes: purQ (FBR43_01835, A0A4U1L8H3)
  N(2)-formyl-N(1)-(5-phospho-beta-D-ribosyl)glycinamide + L-glutamine + ATP + H2O = 2-formamido-N(1)-(5-O-phospho-beta-D-ribosyl)acetamidine + L-glutamate + ADP + phosphate + H(+) [RHEA:17129]
  L-glutamine + H2O = L-glutamate + NH4(+) [RHEA:15889]
Step 2 of 2: phosphoribosylformylglycinamidine cyclo-ligase (EC 6.3.3.1). Genes: purM (FBR43_10765, A0A4U1L4N4)
  2-formamido-N(1)-(5-O-phospho-beta-D-ribosyl)acetamidine + ATP = 5-amino-1-(5-phospho-beta-D-ribosyl)imidazole + ADP + phosphate + H(+) [RHEA:23032]

Sub-pathway: 5-amino-1-(5-phospho-D-ribosyl)imidazole-4-carboxylate from 5-amino-1-(5-phospho-D-ribosyl)imidazole (N5-CAIR route)
Step 1 of 2: 5-(carboxyamino)imidazole ribonucleotide synthase (EC 6.3.4.18). Genes: purK (FBR43_13810, A0A4U1L4K5)
  5-amino-1-(5-phospho-beta-D-ribosyl)imidazole + hydrogencarbonate + ATP = 5-carboxyamino-1-(5-phospho-D-ribosyl)imidazole + ADP + phosphate + 2 H(+) [RHEA:19317]
Step 2 of 2: 5-(carboxyamino)imidazole ribonucleotide mutase (EC 5.4.99.18). Genes: purE (FBR43_13805, A0A4U1L462)
  5-carboxyamino-1-(5-phospho-D-ribosyl)imidazole + H(+) = 5-amino-1-(5-phospho-D-ribosyl)imidazole-4-carboxylate [RHEA:13193]

Sub-pathway: 5-amino-1-(5-phospho-D-ribosyl)imidazole-4-carboxamide from 5-amino-1-(5-phospho-D-ribosyl)imidazole-4-carboxylate
Step 1 of 2: phosphoribosylaminoimidazolesuccinocarboxamide synthase (EC 6.3.2.6). Genes: purC (FBR43_13950, A0A4U1L588)
  5-amino-1-(5-phospho-D-ribosyl)imidazole-4-carboxylate + L-aspartate + ATP = (2S)-2-[5-amino-1-(5-phospho-beta-D-ribosyl)imidazole-4-carboxamido]succinate + ADP + phosphate + 2 H(+) [RHEA:22628]
Step 2 of 2: adenylosuccinate lyase (EC 4.3.2.2). Genes: FBR43_00935 (A0A4U1L8U8)
  N(6)-(1,2-dicarboxyethyl)-AMP = fumarate + AMP [RHEA:16853]
  (2S)-2-[5-amino-1-(5-phospho-beta-D-ribosyl)imidazole-4-carboxamido]succinate = 5-amino-1-(5-phospho-beta-D-ribosyl)imidazole-4-carboxamide + fumarate [RHEA:23920]

Sub-pathway: formate from 10-formyl-5,6,7,8-tetrahydrofolate
Step 1 of 1: formyltetrahydrofolate deformylase (EC 3.5.1.10). Genes: purU (FBR43_03230, A0A4U1L177)
  (6R)-10-formyltetrahydrofolate + H2O = (6S)-5,6,7,8-tetrahydrofolate + formate + H(+) [RHEA:19833]
